Urea cycle in Aliiroseovarius sediminilitoris

Class: Nitrogen metabolism. Proteins placed by automatic annotation (unreviewed entries).

Sub-pathway: L-ornithine and urea from L-arginine
Step 1 of 1: arginase (EC 3.5.3.1). Genes: SAMN05444851_2779 (A0A1I0QQ28)
  L-arginine + H2O = urea + L-ornithine [RHEA:20569]
